Organism: Lentilactobacillus hilgardii DSM 20176 = ATCC 8290. Proteins placed by automatic annotation (unreviewed entries).

Sub-pathway: UDP from UMP (UMPK route)
Step 1 of 1: UMP kinase (EC 2.7.4.22). Genes: pyrH (HMPREF0519_2096, C0XLI5)
  UMP + ATP = UDP + ADP [RHEA:24400]

Sub-pathway: CTP from UDP
Step 2 of 2: CTP synthase (glutamine hydrolyzing) (EC 6.3.4.2). Genes: pyrG (HMPREF0519_0096, C0XFT5)
  UTP + L-glutamine + ATP + H2O = CTP + L-glutamate + ADP + phosphate + 2 H(+) [RHEA:26426]
  UTP + NH4(+) + ATP = CTP + ADP + phosphate + 2 H(+) [RHEA:16597]
  L-glutamine + H2O = L-glutamate + NH4(+) [RHEA:15889]

Pathway: CTP biosynthesis via de novo pathway (pyrimidine metabolism) in Lentilactobacillus hilgardii DSM 20176 = ATCC 8290.
